Organism: Beta vulgaris
Source: MapMan bin assignment (PLAZA 5.0)

Subgroup 1 (5):
EL10Ac5g10426, EL10Ac6g14577, EL10Ac7g15809, EL10Ac7g17524, EL10Ac8g19768

Glycohydrolase (3):
EL10Ac1g02221, EL10Ac3g06174, EL10Ac3g06177

MapMan bin: Protein modification > ADP-ribosylation
Identifier: 18.5
Parent bin: Protein modification
Child terms with annotated genes: Protein modification > ADP-ribosylation > protein ADP-ribosyltransferase (PARP) (5); Protein modification > ADP-ribosylation > poly(ADP-ribose) glycohydrolase (PARG) (3)
